Protein biosynthesis > ribosome biogenesis > large ribosomal subunit (LSU) > LSU processome > pre-60S ribosomal subunit nuclear assembly > assembly factor (NLE)
Sequoiadendron giganteum, MapMan bin assignment (PLAZA 5.0)

Identifier: 17.1.2.2.1.12
Parent bin: Protein biosynthesis > ribosome biogenesis > large ribosomal subunit (LSU) > LSU processome > pre-60S ribosomal subunit nuclear assembly

Genes assigned to this bin (1):
- SEGI_00890
